Organism: Constantimarinum furrinae ALE3EI, genome GCF_014295415.1 (Bacteroidota); 12 of 21 orthologous groups of one pathway present.

- SUI1, Translation initiation factor 1 (eIF-1/SUI1) (COG0023): ALE3EI_RS11275 (WP_186988726.1, 108 aa)
- TufA, Translation elongation factor EF-Tu, a GTPase (COG0050): ALE3EI_RS08610 (WP_186987866.1, 395 aa)
- Pth, Peptidyl-tRNA hydrolase (COG0193; EC 3.1.1.29): ALE3EI_RS05670 (WP_233280021.1, 188 aa)
- PrfA, Protein chain release factor RF1 (COG0216): ALE3EI_RS01030 (WP_186989958.1, 358 aa)
- Efp, Translation elongation factor P (EF-P)/translation initiation factor 5A (eIF-5A) (COG0231): ALE3EI_RS10775 (WP_186988541.1, 188 aa)
- Tsf, Translation elongation factor EF-Ts (COG0264): ALE3EI_RS05970 (WP_186992315.1, 321 aa)
- InfC, Translation initiation factor IF-3 (COG0290): ALE3EI_RS00130 (WP_262891079.1, 170 aa)
- InfA, Translation initiation factor IF-1 (COG0361): ALE3EI_RS07550 (WP_034259287.1, 71 aa)
- FusA, Translation elongation factor EF-G, a GTPase (COG0480): ALE3EI_RS07435 (WP_186987659.1, 710 aa)
- InfB, Translation initiation factor IF-2, a GTPase (COG0532): ALE3EI_RS06235 (WP_186992012.1, 900 aa)
- PrfB, Protein chain release factor PrfB (COG1186): ALE3EI_RS03405 (WP_186990855.1, 134 aa), ALE3EI_RS10365 (WP_186988388.1, 368 aa)
- PrfC, Peptide chain release factor RF-3 (COG4108): ALE3EI_RS08675 (WP_186987877.1, 531 aa)
Not found in this genome: SUI2 (COG1093), GCD2 (COG1184), eRF1 (COG1503), GCD7 (COG1601), TIF6 (COG1976), EFB1 (COG2092), SelB (COG3276), TEF1 (COG5256), GCD11 (COG5257)

Pathway or system: Translation factors.
